GABA (SMP0127038)

Organism: Homo sapiens
Category: Physiological

Description:
Gamma-aminobutyric acid (GABA) is an amino acid that serves as the primary inhibitory neurotransmitter in the brain and a major inhibitory neurotransmitter in the spinal cord. It exerts its primary function in the synapse between neurons by binding to post-synaptic GABA receptors which modulate ion channels, hyperpolarizing the cell and inhibiting the transmission of an action potential. The clinical significance of GABA cannot be underestimated. Disorder in GABA signaling is implicated in a multitude of neurologic and psychiatric conditions. Modulation of GABA signaling is the basis of many pharmacologic treatments in neurology, psychiatry, and anesthesia. GABA is synthesized in the cytoplasm of the presynaptic neuron from the precursor glutamate by the enzyme glutamate decarboxylase, an enzyme which uses vitamin B6 (pyridoxine) as a cofactor. After synthesis, it is loaded into synaptic vesicles by the vesicular inhibitory amino acid transporter. SNARE complexes help dock the vesicles into the plasma membrane of the cell. When an action potential reaches the presynaptic cell, voltage-gated calcium channels open and calcium binds to synaptobrevin, which results in the fusion of the vesicle with the plasma membrane and releases GABA into the synaptic cleft where it can bind with GABA receptors. GABA can then be degraded extracellularly or taken back up into glia or the presynaptic cell. It is degraded by GABA-transaminase into succinate semialdehyde which then enters the citric acid cycle. GABA binds to two major post-synaptic receptors, the GABA-A and GABA-B receptors. The GABA-A receptor is an ionotropic receptor that increases chloride ion conductance into the cell in the presence of GABA. The extracellular concentration of chloride is normally much higher than the intracellular concentration. Consequently, the influx of negatively charged chloride ions hyperpolarizes the cell, inhibiting the creation of an action potential. The GABA-B receptor functions via a metabotropic G-protein coupled receptor which increases postsynaptic potassium conductance and decreases presynaptic calcium conductance, which consequently hyperpolarizes the postsynaptic cell and prevents the conduction of an action potential in the presynaptic cell. Consequently, regardless of binding to GABA-A or GABA-B receptors, GABA serves an inhibitory function. GABA is found throughout the human body, though the role that it plays in many regions remains an area of active research. GABA is the primary inhibitory neurotransmitter in the brain, and it is a major inhibitory neurotransmitter in the spinal cord. The insulin-producing beta-cells of the pancreas produce GABA. It functions to inhibit pancreatic alpha cells, stimulate beta-cell growth, and convert alpha-cells to beta cells. GABA also has been found in varying low concentrations within other organ systems, though the significance and function of this are unclear.

Reactions among these elements:
1. Adenosine triphosphate => cAMP + Pyrophosphate; catalyst: Adenylate cyclase type 1 (ADCY1), Adenylyl cyclase complex (ADCY1, ADCY2, ADCY3, ADCY5, ADCY6, ADCY7, ADCY8, ADCY9, ADCY4)
2. Adenosine triphosphate => cAMP + 2 Phosphate; catalyst: Adenylate cyclase type 1 (ADCY1)
3. L-Glutamic acid <=> γ-Aminobutyric acid + Carbon dioxide; catalyst: Glutamate decarboxylase 1 (GAD1)

Proteins:
Gamma-aminobutyric acid receptor subunit beta-2 (GABRB2, P47870); Gamma-aminobutyric acid receptor subunit gamma-2 (GABRG2, P18507); Adenylate cyclase type 1 (ADCY1, Q08828); Vesicular inhibitory amino acid transporter (SLC32A1, Q9H598); Voltage-dependent P/Q-type calcium channel subunit alpha-1A (CACNA1A, O00555); Gamma-aminobutyric acid receptor subunit alpha-1 (GABRA1, P14867); Glutamate decarboxylase 1 (GAD1, Q99259)

Genes in the diagram:
GABBR2, YKT6

Compounds and other labels in the diagram:
Adenosine triphosphate; Calcium; Carbon dioxide; Chloride ion; L-Glutamic acid; Magnesium; Pyridoxal 5'-phosphate; Pyrophosphate; γ-Aminobutyric acid

References:
PMID 30044221, PMID 18500393, PMID 12467378, PMID 2465923, PMID 15489334, PMID 2847710, PMID 25124326, PMID 27789573, PMID 8264558, PMID 11328646